Organism: Phycicoccus duodecadis. Proteins placed by automatic annotation (unreviewed entries).

Member: dTDP-4-dehydrorhamnose 3,5-epimerase (EC 5.1.3.13). Genes: ATL31_0876 (A0A2N3YGX0)
  dTDP-4-dehydro-6-deoxy-alpha-D-glucose = dTDP-4-dehydro-beta-L-rhamnose [RHEA:16969]
Other members. Genes: ATL31_0873 (A0A2N3YGV4), ATL31_2738 (A0A2N3YLZ9)

Pathway: dTDP-L-rhamnose biosynthesis (carbohydrate biosynthesis) in Phycicoccus duodecadis.
